# Photosynthesis > photophosphorylation > chlororespiration > NADH dehydrogenase-like (NDH) complex > assembly and maintenance > assembly factor (CRR6)

Organism: Setaria viridis
Source: MapMan bin assignment (PLAZA 5.0)

Genes assigned to this bin (1):
- LOC117859654 (protein CHLORORESPIRATORY REDUCTION 6, chloroplastic)

Identifier: 1.1.8.1.6.5
Parent bin: Photosynthesis > photophosphorylation > chlororespiration > NADH dehydrogenase-like (NDH) complex > assembly and maintenance
